Aminoacyl-tRNA biosynthesis - Pseudomonas brenneri
KEGG pathway pbre00970
Organism: Pseudomonas brenneri (Prokaryotes > Bacteria > other Gammaproteobacteria > Pseudomonas)
Derived from the reference map by orthology, which does not show that the pathway is active here.
Class: Genetic Information Processing > Translation

[Reactions]
L-Asparaginyl-tRNA(Asn) => L-Aspartyl-tRNA(Asn). L-Asparaginyl-tRNA(Asn) + L-Glutamate + Orthophosphate + ADP <=> L-Aspartyl-tRNA(Asn) + L-Glutamine + ATP + H2O (R04212, EC 6.3.5.6). Catalysed by aspartyl-tRNA(Asn)/glutamyl-tRNA(Gln) amidotransferase subunit A: QDY63_11840, QDY63_13140, QDY63_17170, gatA (QDY63_24760); aspartyl-tRNA(Asn)/glutamyl-tRNA(Gln) amidotransferase subunit B: gatB (QDY63_24765); aspartyl-tRNA(Asn)/glutamyl-tRNA(Gln) amidotransferase subunit C: gatC (QDY63_24755).
Glutaminyl-tRNA => L-Glutamyl-tRNA(Gln). Glutaminyl-tRNA + L-Glutamate + Orthophosphate + ADP <=> L-Glutamyl-tRNA(Gln) + L-Glutamine + ATP + H2O (R03905, EC 6.3.5.7). Catalysed by aspartyl-tRNA(Asn)/glutamyl-tRNA(Gln) amidotransferase subunit A: QDY63_11840, QDY63_13140, QDY63_17170, gatA; aspartyl-tRNA(Asn)/glutamyl-tRNA(Gln) amidotransferase subunit B: gatB; aspartyl-tRNA(Asn)/glutamyl-tRNA(Gln) amidotransferase subunit C: gatC.
L-Glutamate => L-Glutamyl-tRNA(Glu). tRNA(Glu) + L-Glutamate + ATP <=> L-Glutamyl-tRNA(Glu) + Diphosphate + AMP (R05578, EC 6.1.1.17). Catalysed by glutamyl-tRNA synthetase: gltX (QDY63_10350).

[Other genes on the map]
QDY63_01950: tRNA-Ala [K14218]
QDY63_04715: tRNA-Ala [K14218]
QDY63_05415: tRNA-Ala [K14218]
QDY63_06430: tRNA-Ala [K14218]
QDY63_10355: tRNA-Ala [K14218]
QDY63_10365: tRNA-Ala [K14218]
QDY63_19185: tRNA-Ala [K14218]
QDY63_26840: tRNA-Ala [K14218]
QDY63_02245: tRNA-Arg [K14219]
QDY63_12035: tRNA-Arg [K14219]
QDY63_21835: tRNA-Arg [K14219]
QDY63_21860: tRNA-Arg [K14219]
QDY63_21865: tRNA-Arg [K14219]
QDY63_10050: tRNA-Asn [K14220]
QDY63_25285: tRNA-Asn [K14220]
QDY63_09870: tRNA-Asp [K14221]
QDY63_09880: tRNA-Asp [K14221]
QDY63_10515: tRNA-Asp [K14221]
QDY63_10520: tRNA-Asp [K14221]
QDY63_13760: tRNA-Cys [K14222]
QDY63_05765: tRNA-Gln [K14223]
QDY63_09685: tRNA-Glu [K14224]
QDY63_09695: tRNA-Glu [K14224]
QDY63_10360: tRNA-Glu [K14224]
QDY63_10370: tRNA-Glu [K14224]
QDY63_07955: tRNA-Gly [K14225]
QDY63_09690: tRNA-Gly [K14225]
QDY63_09700: tRNA-Gly [K14225]
QDY63_17495: tRNA-Gly [K14225]
QDY63_26805: tRNA-Gly [K14225]
QDY63_12040: tRNA-His [K14226]
QDY63_12050: tRNA-His [K14226]
QDY63_01945: tRNA-Ile [K14227]
QDY63_04710: tRNA-Ile [K14227]
QDY63_05410: tRNA-Ile [K14227]
QDY63_06425: tRNA-Ile [K14227]
QDY63_19190: tRNA-Ile [K14227]
QDY63_26845: tRNA-Ile [K14227]
QDY63_03970: tRNA-Leu [K14228]
QDY63_03975: tRNA-Leu [K14228]
QDY63_05195: tRNA-Leu [K14228]
QDY63_06520: tRNA-Leu [K14228]
QDY63_12045: tRNA-Leu [K14228]
QDY63_13990: tRNA-Leu [K14228]
QDY63_22615: tRNA-Lys [K14229]
QDY63_25275: tRNA-Lys [K14229]
QDY63_05200: tRNA-Met [K14230]
QDY63_05610: tRNA-Met [K14230]
QDY63_10940: tRNA-Met [K14230]
QDY63_23220: tRNA-Met [K14230]
QDY63_23225: tRNA-Met [K14230]
QDY63_27110: tRNA-Ile [K14230]
QDY63_02925: tRNA-Phe [K14231]
QDY63_10735: tRNA-Pro [K14232]
QDY63_25270: tRNA-Pro [K14232]
QDY63_25280: tRNA-Pro [K14232]
QDY63_08115: tRNA-Ser [K14233]
QDY63_18235: tRNA-Ser [K14233]
QDY63_21355: tRNA-Ser [K14233]
QDY63_21870: tRNA-Ser [K14233]
QDY63_02795: tRNA-Thr [K14234]
QDY63_25210: tRNA-Thr [K14234]
QDY63_26800: tRNA-Thr [K14234]
QDY63_26795: tRNA-Trp [K14235]
QDY63_26810: tRNA-Tyr [K14236]
QDY63_09865: tRNA-Val [K14237]
QDY63_09875: tRNA-Val [K14237]
QDY63_10510: tRNA-Val [K14237]
QDY63_10530: tRNA-Val [K14237]
